Lysine degradation I

Organism: Musa acuminata
Source: Plant Reactome R-MAC-1119446; GO: L-lysine catabolic process (GO:0019477)

Inferred computationally, by protein orthology, from the curated rice pathway; names of forms and residue numbers follow that pathway's proteins.

Part of: Amino acid catabolism

Steps:

Step 1. Lysine decarboxylase
Reaction: L-Lys => CO2 + cadaverine
Location: cytosol
Enzyme or catalyst: Homologues of adenosinemethionine decarboxylase (LOC_Os04g42090), lysine decarboxylase activity (EC 4.1.1.18)
Where:
  L-Lys = L-lysinium(1+)
  Homologues of adenosinemethionine decarboxylase (LOC_Os04g42090) = any of Ma07_g20920, Ma06_g05530, Ma09_g13000, Ma03_g04640, Ma05_g26570

Members (5): Ma03_g04640, Ma05_g26570, Ma06_g05530, Ma07_g20920, Ma09_g13000